A KEGG organism pathway
Organism: Hydra vulgaris (swiftwater hydra) (Eukaryotes > Animals > other Eumetazoa > Cnidarians)
Projected from a reference pathway through KEGG orthologs, so not all of it need apply to this organism.

Interactions and regulation (reference wiring, genes placed by orthology)
  Key: -> activation, -| inhibition, => induced expression, =| repressed expression, --- binding, -+- dissociation, ..> indirect effect, -/- lost interaction, ... state change.
  L-Glutamate is linked to LOC100206629, LOC100200306 group (LOC100200306, LOC100200660, LOC100200924, LOC100203972, LOC100206413, LOC100209446, LOC100211274, LOC105843299, LOC105847599, LOC100210315, LOC100215785, LOC105843064), LOC100197210 and LOC100201274/LOC100208518/LOC100204398 (relation type not given)
  LOC100206629 -> gnai3; LOC100192291
  gnai3 -> plcbh1/plcbh2/LOC100200484
  LOC100192291 -> LOC100210301/LOC100204733/LOC100209499
  LOC100210301/LOC100204733/LOC100209499 is linked to LOC100198292 via 3',5'-Cyclic AMP
  LOC100200306 group -> gnai4 group (gnai4, LOC100200239, LOC100204078, LOC100214847, LOC101237521, LOC105846799)
  gnai4 group -| LOC100210301 group (LOC100210301, LOC100204733, LOC100209499, LOC105846133, LOC105846617)
  Calcium cation/Sodium cation is linked to LOC100197210 (relation type not given)
  L-Adrenaline/L-Noradrenaline is linked to LOC105850899 and LOC105847132 (relation type not given)
  LOC105850899 -> gnai3
  LOC105847132 -> LOC100192291
  gnai4 group -| LOC100210301/LOC100204733/LOC100209499
  L-Glutamate is linked to LOC100202735 (relation type not given)
  Histamine is linked to LOC101238899/LOC105843377/LOC105845036 (relation type not given)
  LOC101238899/LOC105843377/LOC105845036 -> LOC100192291
  4-Aminobutanoate is linked to LOC100205395/LOC101239492 and LOC105846133 group (LOC105846133, LOC105846617, LOC100201086, LOC100205004, LOC100212183, LOC101237216, LOC105846613) (relation type not given)
  LOC100205395/LOC101239492 -> gnai4 group
  4-Aminobutanoate is linked to LOC100198183 group (LOC100198183, LOC100200464, LOC100201964, LOC100202146, LOC100202665, LOC100204290, LOC100205565, LOC100207115, LOC100208900, LOC100209277, LOC100209557, LOC100212323, LOC100214701, LOC100214732, LOC101235704, LOC101238238, LOC105843308, LOC105843512) (relation type not given)
  Acetylcholine is linked to LOC101239029/LOC105846994/LOC105846998, LOC105843373 and LOC100207144 (relation type not given)
  LOC105843373 -> gnai4 group
  LOC101239029/LOC105846994/LOC105846998 -> gnai3
  Glycine is linked to LOC100198183 group (relation type not given)
  ATP is linked to LOC100211566 (relation type not given)
  Sodium cation/Calcium cation is linked to LOC100211566 (relation type not given)
  Sodium cation/Calcium cation is linked to LOC100207144 (relation type not given)
  Dopamine is linked to LOC105843157/LOC105844049 (relation type not given)
  LOC105843157/LOC105844049 -> gnai3
  LOC100192291 -> LOC100210301
  LOC100210301 is linked to LOC100198292 via 3',5'-Cyclic AMP
  gnai4 group -| LOC100210301
  LOC101238649 -> gnai4 group
  Serotonin is linked to LOC105843860/LOC105844459/LOC105844903 and LOC105846833 (relation type not given)
  LOC105846833 -> gnai4 group
  LOC105843860/LOC105844459/LOC105844903 -> LOC100192291
  LOC101238486 -> gnai3

Genes
  LOC100206629 (100206629): metabotropic glutamate receptor 3 [K04603]
  gnai3 (100192224): guanine nucleotide-binding protein G(q) subunit alpha [K04634]
  plcbh1 (100189549): 1-phosphatidylinositol 4,5-bisphosphate phosphodiesterase classes I and II isoform X1 [K05858; EC 3.1.4.11]
  plcbh2 (100189551): 1-phosphatidylinositol 4,5-bisphosphate phosphodiesterase beta-4 isoform X1 [K05858; EC 3.1.4.11]
  LOC100200484 (100200484): 1-phosphatidylinositol 4,5-bisphosphate phosphodiesterase beta-4 isoform X1 [K05858; EC 3.1.4.11]
  LOC100192291 (100192291): guanine nucleotide-binding protein G(s) subunit alpha isoform X1 [K04632]
  LOC100210301 (100210301): adenylate cyclase type 5 isoform X1 [K08045; EC 4.6.1.1]
  LOC100204733 (100204733): adenylate cyclase type 9 [K08049; EC 4.6.1.1]
  LOC100209499 (100209499): adenylate cyclase type 9 isoform X2 [K08049; EC 4.6.1.1]
  LOC100198292 (100198292): cAMP-dependent protein kinase catalytic subunit alpha isoform X1 [K04345; EC 2.7.11.11]
  LOC100200306 (100200306): metabotropic glutamate receptor 3 [K04606]
  LOC100200660 (100200660): extracellular calcium-sensing receptor isoform X1 [K04606]
  LOC100200924 (100200924): extracellular calcium-sensing receptor isoform X1 [K04606]
  LOC100203972 (100203972): metabotropic glutamate receptor 3 [K04606]
  LOC100206413 (100206413): extracellular calcium-sensing receptor isoform X1 [K04606]
  LOC100209446 (100209446): extracellular calcium-sensing receptor [K04606]
  LOC100211274 (100211274): extracellular calcium-sensing receptor [K04606]
  LOC105843299 (105843299): metabotropic glutamate receptor 3 [K04606]
  LOC105847599 (105847599): metabotropic glutamate receptor 3 isoform X1 [K04606]
  LOC100210315 (100210315): metabotropic glutamate receptor 8 [K04610]
  LOC100215785 (100215785): metabotropic glutamate receptor 8 isoform X1 [K04610]
  LOC105843064 (105843064): metabotropic glutamate receptor 8 isoform X2 [K04610]
  gnai4 (100192225): guanine nucleotide-binding protein G(i) subunit alpha isoform X1 [K04630]
  LOC100204078 (100204078): guanine nucleotide-binding protein G(o) subunit alpha isoform X1 [K04534]
  LOC100214847 (100214847): guanine nucleotide-binding protein G(I)/G(S)/G(T) subunit beta-1 isoform X1 [K04536]
  LOC100200239 (100200239): guanine nucleotide-binding protein subunit beta-5 isoform X1 [K04539]
  LOC105846799 (105846799): guanine nucleotide-binding protein subunit gamma isoform X1 [K07826]
  LOC101237521 (101237521): guanine nucleotide-binding protein subunit gamma-e isoform X1 [K04547]
  LOC100197210 (100197210): glutamate receptor ionotropic, NMDA 1 isoform X1 [K05208]
  LOC100201274 (100201274): excitatory amino acid transporter isoform X1 [K05613]
  LOC100208518 (100208518): excitatory amino acid transporter isoform X1 [K05613]
  LOC100204398 (100204398): excitatory amino acid transporter 1 [K05614]
  LOC100202735 (100202735): vesicular glutamate transporter 2 isoform X1 [K12302]
  LOC100205395 (100205395): gamma-aminobutyric acid type B receptor subunit 2 isoform X2 [K04615]
  LOC101239492 (101239492): gamma-aminobutyric acid type B receptor subunit 2 isoform X1 [K04615]
  LOC100201086 (100201086): gamma-aminobutyric acid receptor subunit beta-3 isoform X1 [K05181]
  LOC100205004 (100205004): gamma-aminobutyric acid receptor subunit beta-2 isoform X1 [K05181]
  LOC100212183 (100212183): gamma-aminobutyric acid receptor subunit beta-2 isoform X1 [K05181]
  LOC101237216 (101237216): gamma-aminobutyric acid receptor subunit pi isoform X1 [K05181]
  LOC105846613 (105846613): gamma-aminobutyric acid receptor subunit pi isoform X1 [K05181]
  LOC105846133 (105846133): gamma-aminobutyric acid receptor subunit rho-3 isoform X1 [K05190]
  LOC105846617 (105846617): gamma-aminobutyric acid receptor subunit delta isoform X1 [K05190]
  LOC100198183 (100198183): vesicular GABA transporter isoform X1 [K15015]
  LOC100200464 (100200464): uncharacterized protein LOC100200464 isoform X1 [K15015]
  LOC100201964 (100201964): vesicular inhibitory amino acid transporter [K15015]
  LOC100202146 (100202146): vesicular inhibitory amino acid transporter [K15015]
  LOC100202665 (100202665): vesicular inhibitory amino acid transporter isoform X1 [K15015]
  LOC100204290 (100204290): vesicular inhibitory amino acid transporter isoform X1 [K15015]
  LOC100205565 (100205565): vesicular inhibitory amino acid transporter [K15015]
  LOC100207115 (100207115): vesicular inhibitory amino acid transporter isoform X1 [K15015]
  LOC100208900 (100208900): vesicular inhibitory amino acid transporter isoform X1 [K15015]
  LOC100209277 (100209277): uncharacterized protein LOC100209277 isoform X1 [K15015]
  LOC100209557 (100209557): uncharacterized protein LOC100209557 isoform X1 [K15015]
  LOC100212323 (100212323): vesicular inhibitory amino acid transporter [K15015]
  LOC100214701 (100214701): vesicular inhibitory amino acid transporter [K15015]
  LOC100214732 (100214732): uncharacterized protein LOC100214732 isoform X1 [K15015]
  LOC101235704 (101235704): uncharacterized protein LOC101235704 [K15015]
  LOC101238238 (101238238): vesicular inhibitory amino acid transporter [K15015]
  LOC105843308 (105843308): uncharacterized protein LOC105843308 isoform X1 [K15015]
  LOC105843512 (105843512): uncharacterized protein LOC105843512 [K15015]
  LOC101239029 (101239029): muscarinic acetylcholine receptor M3 isoform X1 [K04129]
  LOC105846994 (105846994): muscarinic acetylcholine receptor M3 isoform X1 [K04129]
  LOC105846998 (105846998): muscarinic acetylcholine receptor M4 isoform X1 [K04131]
  LOC105843373 (105843373): muscarinic acetylcholine receptor M3-like [K04132]
  LOC100207144 (100207144): neuronal acetylcholine receptor subunit alpha-10 isoform X1 [K04809]
  LOC100202131 (100202131): high-affinity choline transporter 1 [K14387]
  LOC100209971 (100209971): high-affinity choline transporter 1 [K14387]
  LOC105843157 (105843157): D(2) dopamine receptor [K04144]
  LOC105844049 (105844049): alpha-1A adrenergic receptor isoform X1 [K04144]
  LOC105843860 (105843860): adenosine receptor A3 [K04160]
  LOC105844459 (105844459): probable G-protein coupled receptor No9 [K04160]
  LOC105844903 (105844903): octopamine receptor 1 isoform X1 [K04160]
  LOC105846833 (105846833): alpha-1A adrenergic receptor [K04153]
  LOC105850899 (105850899): alpha-1A adrenergic receptor [K04136]
  LOC105847132 (105847132): dopamine D2-like receptor isoform X1 [K04142]
  LOC101238899 (101238899): histamine H2 receptor isoform X1 [K04150]
  LOC105843377 (105843377): histamine H2 receptor [K04150]
  LOC105845036 (105845036): adenosine receptor A2b [K04150]
  LOC100211566 (100211566): P2X purinoceptor 4 isoform X2 [K05218]
  LOC101238649 (101238649): kappa-type opioid receptor isoform X1 [K04214]
  LOC101238486 (101238486): RYamide receptor [K04224]

The pathway described above: Neuroactive ligand signaling - Hydra vulgaris (swiftwater hydra)
KEGG pathway hmg04082
Class: Environmental Information Processing > Signaling molecules and interaction
